Thiamine diphosphate biosynthesis in Gossypium gossypioides

Class: Cofactor biosynthesis. Proteins placed by automatic annotation (unreviewed entries).

Sub-pathway: 4-methyl-5-(2-phosphoethyl)-thiazole from 5-(2-hydroxyethyl)-4-methylthiazole
Step 1 of 1: hydroxyethylthiazole kinase (EC 2.7.1.50). Genes: Gogos_003403 (A0A7J9CLU4)
  5-(2-hydroxyethyl)-4-methylthiazole + ATP = 4-methyl-5-(2-phosphooxyethyl)-thiazole + ADP + H(+) [RHEA:24212]
